NAD metabolism in Clostridium ihumii AP5
Subsystem of AGORA2 Clostridium ihumii AP5, a genome-scale metabolic model of Clostridium ihumii AP5, version 2.01. It holds 15 reactions and 11 genes.

- L-aspartate + H2O + O2 -> Hydrogen peroxide + Ammonium + Oxaloacetate in the cytosol. L-aspartate oxidase (EC 1.4.3.16), encoded by BN346_RS00500.
- L-aspartate + Fumarate -> H+ + Iminoaspartate + Succinate in the cytosol. L-aspartate oxidase (EC 1.4.3.16), no gene assigned.
- Dihydroxyacetone phosphate + Iminoaspartate -> 2 H2O + phosphate + quinolinate(2-) in the cytosol. quinolinate synthase (EC 4.1.99.-), encoded by BN346_RS00495.
- 2 H+ + 5-Phospho-alpha-D-ribose 1-diphosphate + quinolinate(2-) -> CO2 + Nicotinate D-ribonucleotide + Diphosphate in the cytosol. Nicotinate-Nucleotide Diphosphorylase (Carboxylating) (EC 2.4.2.19), encoded by BN346_RS00505.
- ATP + H+ + Nicotinate D-ribonucleotide -> Deamino-NAD+ + Diphosphate in the cytosol. Nicotinate-Nucleotide Adenylyltransferase (EC 2.7.7.1, 2.7.7.18), no gene assigned.
- ATP + Deamino-NAD+ + Ammonium -> AMP + H+ + NAD+ + Diphosphate in the cytosol. NAD synthase (nh3) (EC 6.3.1.5, 6.3.5.1), encoded by BN346_RS13085.
- 5,6-Dimethylbenzimidazole + Nicotinate D-ribonucleotide -> N1-(5-Phospho-alpha-D-ribosyl)-5,6-dimethylbenzimidazole + H+ + Nicotinate in the cytosol. Nicotinate-nucleotide dimethylbenzimidazole phosphoribosyltransferase (EC 2.4.2.21), encoded by BN346_RS14690.
- H+ + Nicotinate + 5-Phospho-alpha-D-ribose 1-diphosphate -> Nicotinate D-ribonucleotide + Diphosphate in the cytosol. NAPRTase (EC 2.4.2.11), encoded by BN346_RS13020.
- H2O + Nicotinate D-ribonucleotide -> Nicotinate D-ribonucleoside + phosphate in the cytosol. Nicotinate D-Ribonucleotide Phosphohydrolase (EC 3.1.3.-, 3.1.3.5), encoded by BN346_RS18430.
- H+ + Nicotinate + alpha-D-Ribose 1-phosphate <-> Nicotinate D-ribonucleoside + phosphate in the cytosol. nucleotide phosphatase (EC 2.4.2.1), encoded by BN346_RS16200 or BN346_RS13605.
- L-aspartate + O2 -> Hydrogen peroxide + H+ + Iminoaspartate in the cytosol. L-aspartate oxidase (EC 1.4.3.16), encoded by BN346_RS00500.
- ATP + NAD+ -> ADP + H+ + NADP+ in the cytosol. NAD Kinase (EC 2.7.1.23), encoded by BN346_RS13680.
- dTTP + NAD+ -> dTDP + H+ + NADP+ in the cytosol. NAD kinase (dTTP) (EC 2.7.1.23), encoded by BN346_RS13680.
- phosphate + N-Ribosylnicotinamide <-> H+ + Nicotinamide + alpha-D-Ribose 1-phosphate in the cytosol. Purine-Nucleoside Phosphorylase (EC 2.4.2.-, 2.4.2.1), encoded by BN346_RS16200 or BN346_RS13605.
- H2O + Nicotinamide -> Nicotinate + Ammonium in the cytosol. nicotinamidase (EC 3.5.1.19), encoded by BN346_RS13090.